Urea degradation in Notoacmeibacter marinus

Class: Nitrogen metabolism. Proteins placed by automatic annotation (unreviewed entries).

Sub-pathway: CO(2) and NH(3) from urea (urease route)
Step 1 of 1: urease (EC 3.5.1.5). Genes: ureC (B7H23_11305, A0A231UXJ0), ureA (B7H23_11290, A0A231UXQ7), ureB (B7H23_11295, A0A231UXY4)
  urea + 2 H2O + H(+) = hydrogencarbonate + 2 NH4(+) [RHEA:20557]
